Pathway: Glycosylphosphatidylinositol (GPI)-anchor biosynthesis - Akanthomyces muscarius
KEGG pathway amus00563
Organism: Akanthomyces muscarius (Eukaryotes > Fungi > Ascomycetes > Sordariomycetes)
The steps and any description are KEGG's general ones. This genome's genes are matched to them by orthology.
Class: Metabolism > Glycan biosynthesis and metabolism

Cell surface proteins can be attached to the cell membrane via the glycolipid structure called glycosylphosphatidylinositol (GPI) anchor. Hundreds of GPI-anchored proteins have been identified in many eukaryotes ranging from protozoa and fungi to mammals. All protein-linked GPI anchors share a common core structure, characterized by the substructure Man (a1-4) GlcN (a1-6) myo-inositol-1P-lipid. Biosynthesis of GPI anchors proceeds in three stages: (i) preassembly of a GPI precursor in the ER membrane, (ii) attachment of the GPI to the C-terminus of a newly synthesized protein in the lumen of the ER, and (iii) lipid remodeling and/or carbohydrate side-chain modifications in the ER and the Golgi. Defects of GPI anchor biosynthesis gene result in a genetic disorder, paroxysmal nocturnal hemoglobinuria.

## GPI-anchor biosynthesis, core oligosaccharide (module M00065, partly present)
1. 1-Phosphatidyl-D-myo-inositol => (GlcNAc)1 (Ino-P)1. UDP-N-acetyl-D-glucosamine + 1-Phosphatidyl-D-myo-inositol <=> UDP + G00143 (R05916, EC 2.4.1.198). Catalysed by phosphatidylinositol N-acetylglucosaminyltransferase subunit A: LMH87_011092; phosphatidylinositol N-acetylglucosaminyltransferase subunit H: LMH87_008656; phosphatidylinositol N-acetylglucosaminyltransferase subunit C: LMH87_002355; phosphatidylinositol N-acetylglucosaminyltransferase subunit Q: LMH87_005439; phosphatidylinositol N-acetylglucosaminyltransferase subunit P: LMH87_006096; dolichol phosphate-mannose biosynthesis regulatory protein: LMH87_003582.
2. (GlcNAc)1 (Ino-P)1 => (GlcN)1 (Ino-P)1. G00143 + H2O <=> G00144 + Acetate (R05917, EC 3.5.1.89). Catalysed by N-acetylglucosaminylphosphatidylinositol deacetylase: LMH87_010723.
3. (GlcN)1 (Ino-P)1 => (GlcN)1 (Ino(acyl)-P)1. G00144 + Palmitoyl-CoA <=> G00145 + CoA (R05918, EC 2.3.-.-). Catalysed by glucosaminylphosphatidylinositol acyltransferase: LMH87_006542.
4. (GlcN)1 (Ino(acyl)-P)1 => (GlcN)1 (Ino(acyl)-P)1 (Man)1. Dolichyl phosphate D-mannose + G00145 <=> Dolichyl phosphate + G00146 (R05919, EC 2.4.1.-). Catalysed by GPI mannosyltransferase 1 subunit M: LMH87_006799.
5. (GlcN)1 (Ino(acyl)-P)1 (Man)1 <=> (GlcN)1 (Ino(acyl)-P)1 (Man)2. G00146 + Dolichyl phosphate D-mannose <=> G13128 + Dolichyl phosphate (R12350, EC 2.4.1.-). Catalysed by GPI mannosyltransferase 2: LMH87_000603.
6. (GlcN)1 (Ino(acyl)-P)1 (Man)2 <=> (GlcN)1 (Ino(acyl)-P)1 (Man)2 (EtN)1 (P)1. G13128 + Phosphatidylethanolamine <=> G00148 + 1,2-Diacyl-sn-glycerol (R12351, EC 2.7.-.-). Catalysed by GPI ethanolamine phosphate transferase 1: LMH87_007005.
7. (GlcN)1 (Ino(acyl)-P)1 (Man)2 (EtN)1 (P)1 => (GlcN)1 (Ino(acyl)-P)1 (Man)3 (EtN)1 (P)1. Dolichyl phosphate D-mannose + G00148 <=> Dolichyl phosphate + G00149 (R05922, EC 2.4.1.-). Catalysed by GPI mannosyltransferase 3: LMH87_012213.
8. (GlcN)1 (Ino(acyl)-P)1 (Man)3 (EtN)1 (P)1 => (GlcN)1 (Ino(acyl)-P)1 (Man)3 (EtN)2 (P)2. Phosphatidylethanolamine + G00149 <=> 1,2-Diacyl-sn-glycerol + G13044 (R08107, EC 2.7.-.-). Catalysed by GPI ethanolamine phosphate transferase 2/3 subunit F: LMH87_000518; GPI ethanolamine phosphate transferase 3 subunit O: LMH87_012181.
9. (GlcN)1 (Ino(acyl)-P)1 (Man)3 (EtN)2 (P)2 => (GlcN)1 (Ino(acyl)-P)1 (Man)3 (EtN)3 (P)3. Phosphatidylethanolamine + G13044 <=> 1,2-Diacyl-sn-glycerol + G13152 (R12702, EC 2.7.-.-). Catalysed by GPI ethanolamine phosphate transferase 2/3 subunit F: LMH87_000518; ethanolamine phosphate transferase 2 subunit G: LMH87_008224.

## GPI-anchor remodeling (module M00983, partly present)
1. C22970 => C22971. C22970 + H2O <=> C22971 + Hexadecanoic acid (R13398, EC 3.-.-.-). Catalysed by GPI inositol-deacylase: LMH87_007010.
2. C22971 => C22963. C22971 + H2O <=> C22963 + Ethanolamine phosphate (R13399, EC 3.1.-.-). Catalysed by ethanolamine phosphate phosphodiesterase: LMH87_006767, LMH87_007116.
3. C22963 => C22964. C22963 + H2O <=> C22964 + Unsaturated fatty acid (R13394, EC 3.1.1.-). Catalysed by post-GPI attachment to proteins factor 3: LMH87_011463.
4. C22964 => C22965. Reaction R13396. No gene is listed for this step.

## Further reactions
Dolichyl phosphate D-mannose + (GlcN)1 (Ino(acyl)-P)1 (Man)3 (EtN)1 (P)1 => (GlcN)1 (Ino(acyl)-P)1 (Man)4 (EtN)1 (P)1. Dolichyl phosphate D-mannose + G00149 <=> Dolichyl phosphate + G00140 (R07129, EC 2.4.1.-). Catalysed by GPI mannosyltransferase 4: LMH87_008850.
(GlcN)1 (Ino(acyl)-P)1 (Man)4 (EtN)1 (P)1 + Phosphatidylethanolamine => (GlcN)1 (Ino(acyl)-P)1 (Man)4 (EtN)2 (P)2. Phosphatidylethanolamine + G00140 <=> 1,2-Diacyl-sn-glycerol + G00141 (R05923, EC 2.7.-.-). Catalysed by GPI ethanolamine phosphate transferase 2/3 subunit F: LMH87_000518; GPI ethanolamine phosphate transferase 3 subunit O: LMH87_012181.
(GlcN)1 (Ino(acyl)-P)1 (Man)4 (EtN)2 (P)2 + Phosphatidylethanolamine => (GlcN)1 (Ino(acyl)-P)1 (Man)4 (EtN)3 (P)3. Phosphatidylethanolamine + G00141 <=> 1,2-Diacyl-sn-glycerol + G00151 (R05924, EC 2.7.-.-). Catalysed by GPI ethanolamine phosphate transferase 2/3 subunit F: LMH87_000518; ethanolamine phosphate transferase 2 subunit G: LMH87_008224.
C22972 => Hexadecanoic acid + C22966. C22972 + H2O <=> C22966 + Hexadecanoic acid (R12687, EC 3.-.-.-). Catalysed by GPI inositol-deacylase: LMH87_007010.
C22966 => C22967. C22966 + H2O <=> C22967 + Unsaturated fatty acid (R13395, EC 3.1.1.-). Catalysed by post-GPI attachment to proteins factor 3: LMH87_011463.
Cerotoyl-CoA + C22967 => C22968. C22967 + Cerotoyl-CoA <=> C22968 + CoA (R13397). Catalysed by membrane-bound O-acyltransferase GUP1_2: LMH87_006838.
(GlcN)1 (Man)4 (EtN)1 (P)1 (protein)1 (Cer)1 (Ino-P)1 => (GlcN)1 (Man)5 (EtN)1 (P)1 (protein)1 (Cer)1 (Ino-P)1. GDP-D-mannose + G13356 <=> GDP + G13357 (R13393, EC 2.4.1.-). Catalysed by alpha1,3-mannosyltransferase: LMH87_005259.

## Other genes on the map
LMH87_005772: hypothetical protein [K05289]
LMH87_006373: hypothetical protein [K05290]
LMH87_005902: hypothetical protein [K05291]
LMH87_007066: hypothetical protein [K05292]
LMH87_006564: hypothetical protein [K05293]
LMH87_005430: hypothetical protein [K27881]
